Glycerol fermentation in Komagataella phaffii CBS 7435

Class: Polyol metabolism. Proteins placed by automatic annotation (unreviewed entries).

Sub-pathway: glycerone phosphate from glycerol (oxidative route)
Step 2 of 2: glycerone kinase (EC 2.7.1.29); triokinase (EC 2.7.1.28). Genes: DAK2 (PP7435_Chr3-0343, F2QV84)
  dihydroxyacetone + ATP = dihydroxyacetone phosphate + ADP + H(+) [RHEA:15773]
  D-glyceraldehyde + ATP = D-glyceraldehyde 3-phosphate + ADP + H(+) [RHEA:13941]
